Tricarboxylic acid cycle in Photorhabdus laumondii subsp. laumondii TTO1

Class: Carbohydrate metabolism. Proteins placed by automatic annotation (unreviewed entries).

Sub-pathway: isocitrate from oxaloacetate
Step 1 of 2: citrate synthase (unknown stereospecificity) (EC 2.3.3.16); citrate (Si)-synthase (EC 2.3.3.1). Genes: plu3138 (Q7N2E3), gltA (plu1425, Q7N6W2)
  oxaloacetate + acetyl-CoA + H2O = citrate + CoA + H(+) [RHEA:16845]
Step 1 of 2: citrate synthase (unknown stereospecificity) (EC 2.3.3.16); citrate (Si)-synthase (EC 2.3.3.1); 2-methylcitrate synthase (EC 2.3.3.5). Genes: prpC (plu3541, Q7N1D5)
  oxaloacetate + acetyl-CoA + H2O = citrate + CoA + H(+) [RHEA:16845]
  propanoyl-CoA + oxaloacetate + H2O = (2S,3S)-2-methylcitrate + CoA + H(+) [RHEA:23780]
Step 2 of 2: aconitate hydratase (EC 4.2.1.3). Genes: acnA (plu2432, Q7N4B7)
  citrate = D-threo-isocitrate [RHEA:10336]
Step 2 of 2: aconitate hydratase (EC 4.2.1.3); 2-methylisocitrate dehydratase (EC 4.2.1.99). Genes: acnB (plu3619, Q7N176)
  citrate = D-threo-isocitrate [RHEA:10336]
  (2S,3R)-3-hydroxybutane-1,2,3-tricarboxylate = 2-methyl-cis-aconitate + H2O [RHEA:17941]

Sub-pathway: succinate from succinyl-CoA (ligase route)
Step 1 of 1: succinate--CoA ligase (ADP-forming) (EC 6.2.1.5); succinate--CoA ligase (GDP-forming) (EC 6.2.1.4). Genes: sucD (plu1433, Q7N6V4)
  succinate + ATP + CoA = succinyl-CoA + ADP + phosphate [RHEA:17661]
  GTP + succinate + CoA = succinyl-CoA + GDP + phosphate [RHEA:22120]

Sub-pathway: fumarate from succinate (eukaryal route)
Step 1 of 1: succinate dehydrogenase (EC 1.3.5.1). Genes: sdhA (plu1428, Q7N6V9)
  a quinone + succinate = fumarate + a quinol [RHEA:40523]

Not placed at a step:
Other members. Genes: sdhD (plu1427, Q7N6W0)
